Organism: Fragaria vesca
Source: PlantRegMap
Method: promoter scan with the factor's binding motif, no further support

Genes with the motif in their promoter (407):
gene00128-v1.0-hybrid, gene00171-v1.0-hybrid, gene00320-v1.0-hybrid, gene00340-v1.0-hybrid, gene00440-v1.0-hybrid, gene00672-v1.0-hybrid, gene00707-v1.0-hybrid, gene00814-v1.0-hybrid, gene00861-v1.0-hybrid, gene01108-v1.0-hybrid, gene01109-v1.0-hybrid, gene01586-v1.0-hybrid, gene01631-v1.0-hybrid, gene01734-v1.0-hybrid, gene01919-v1.0-hybrid, gene01985-v1.0-hybrid, gene02124-v1.0-hybrid, gene02454-v1.0-hybrid, gene02531-v1.0-hybrid, gene03032-v1.0-hybrid, gene03053-v1.0-hybrid, gene03107-v1.0-hybrid, gene03193-v1.0-hybrid, gene03234-v1.0-hybrid, gene03370-v1.0-hybrid,
gene03410-v1.0-hybrid, gene03422-v1.0-hybrid, gene03434-v1.0-hybrid, gene03453-v1.0-hybrid, gene03576-v1.0-hybrid, gene03580-v1.0-hybrid, gene03642-v1.0-hybrid, gene03659-v1.0-hybrid, gene03781-v1.0-hybrid, gene03977-v1.0-hybrid, gene04178-v1.0-hybrid, gene04260-v1.0-hybrid, gene04322-v1.0-hybrid, gene04486-v1.0-hybrid, gene04775-v1.0-hybrid, gene04852-v1.0-hybrid, gene04942-v1.0-hybrid, gene04956-v1.0-hybrid, gene04976-v1.0-hybrid, gene05051-v1.0-hybrid, gene05080-v1.0-hybrid, gene05111-v1.0-hybrid, gene05192-v1.0-hybrid, gene05229-v1.0-hybrid, gene05265-v1.0-hybrid,
gene05285-v1.0-hybrid, gene05287-v1.0-hybrid, gene05288-v1.0-hybrid, gene05332-v1.0-hybrid, gene05395-v1.0-hybrid, gene05396-v1.0-hybrid, gene05849-v1.0-hybrid, gene05944-v1.0-hybrid, gene05971-v1.0-hybrid, gene06159-v1.0-hybrid, gene06323-v1.0-hybrid, gene06502-v1.0-hybrid, gene06568-v1.0-hybrid, gene06606-v1.0-hybrid, gene06638-v1.0-hybrid, gene06850-v1.0-hybrid, gene06871-v1.0-hybrid, gene06896-v1.0-hybrid, gene06925-v1.0-hybrid, gene07474-v1.0-hybrid, gene07554-v1.0-hybrid, gene07630-v1.0-hybrid, gene07674-v1.0-hybrid, gene07760-v1.0-hybrid, gene07778-v1.0-hybrid,
gene07837-v1.0-hybrid, gene07859-v1.0-hybrid, gene07922-v1.0-hybrid, gene07940-v1.0-hybrid, gene08011-v1.0-hybrid, gene08012-v1.0-hybrid, gene08082-v1.0-hybrid, gene08083-v1.0-hybrid, gene08154-v1.0-hybrid, gene08177-v1.0-hybrid, gene08245-v1.0-hybrid, gene08294-v1.0-hybrid, gene08373-v1.0-hybrid, gene08447-v1.0-hybrid, gene08698-v1.0-hybrid, gene08897-v1.0-hybrid, gene09221-v1.0-hybrid, gene09273-v1.0-hybrid, gene09374-v1.0-hybrid, gene09379-v1.0-hybrid, gene09409-v1.0-hybrid, gene09442-v1.0-hybrid, gene09461-v1.0-hybrid, gene09613-v1.0-hybrid, gene09628-v1.0-hybrid,
gene09699-v1.0-hybrid, gene09729-v1.0-hybrid, gene09867-v1.0-hybrid, gene09931-v1.0-hybrid, gene09975-v1.0-hybrid, gene09991-v1.0-hybrid, gene10173-v1.0-hybrid, gene10202-v1.0-hybrid, gene10227-v1.0-hybrid, gene10235-v1.0-hybrid, gene10240-v1.0-hybrid, gene10459-v1.0-hybrid, gene10525-v1.0-hybrid, gene10526-v1.0-hybrid, gene10737-v1.0-hybrid, gene10817-v1.0-hybrid, gene10937-v1.0-hybrid, gene11089-v1.0-hybrid, gene11238-v1.0-hybrid, gene11333-v1.0-hybrid, gene11446-v1.0-hybrid, gene11567-v1.0-hybrid, gene11655-v1.0-hybrid, gene11724-v1.0-hybrid, gene11780-v1.0-hybrid,
gene11797-v1.0-hybrid, gene11801-v1.0-hybrid, gene12092-v1.0-hybrid, gene12093-v1.0-hybrid, gene12211-v1.0-hybrid, gene12304-v1.0-hybrid, gene12413-v1.0-hybrid, gene12543-v1.0-hybrid, gene12604-v1.0-hybrid, gene12605-v1.0-hybrid, gene12606-v1.0-hybrid, gene12635-v1.0-hybrid, gene12847-v1.0-hybrid, gene12848-v1.0-hybrid, gene13176-v1.0-hybrid, gene13177-v1.0-hybrid, gene13192-v1.0-hybrid, gene13333-v1.0-hybrid, gene13393-v1.0-hybrid, gene13571-v1.0-hybrid, gene13872-v1.0-hybrid, gene13897-v1.0-hybrid, gene14027-v1.0-hybrid, gene14073-v1.0-hybrid, gene14160-v1.0-hybrid,
gene14180-v1.0-hybrid, gene14182-v1.0-hybrid, gene14211-v1.0-hybrid, gene14247-v1.0-hybrid, gene14267-v1.0-hybrid, gene14355-v1.0-hybrid, gene14456-v1.0-hybrid, gene14533-v1.0-hybrid, gene14610-v1.0-hybrid, gene14649-v1.0-hybrid, gene14759-v1.0-hybrid, gene14777-v1.0-hybrid, gene14916-v1.0-hybrid, gene14979-v1.0-hybrid, gene15008-v1.0-hybrid, gene15070-v1.0-hybrid, gene15225-v1.0-hybrid, gene15447-v1.0-hybrid, gene15650-v1.0-hybrid, gene15757-v1.0-hybrid, gene15826-v1.0-hybrid, gene15856-v1.0-hybrid, gene15863-v1.0-hybrid, gene15870-v1.0-hybrid, gene15914-v1.0-hybrid,
gene15928-v1.0-hybrid, gene15987-v1.0-hybrid, gene16114-v1.0-hybrid, gene16172-v1.0-hybrid, gene16379-v1.0-hybrid, gene16527-v1.0-hybrid, gene16531-v1.0-hybrid, gene16560-v1.0-hybrid, gene16636-v1.0-hybrid, gene16818-v1.0-hybrid, gene16849-v1.0-hybrid, gene16865-v1.0-hybrid, gene16884-v1.0-hybrid, gene16986-v1.0-hybrid, gene17022-v1.0-hybrid, gene17086-v1.0-hybrid, gene17109-v1.0-hybrid, gene17222-v1.0-hybrid, gene17287-v1.0-hybrid, gene17347-v1.0-hybrid, gene17348-v1.0-hybrid, gene17429-v1.0-hybrid, gene17614-v1.0-hybrid, gene17637-v1.0-hybrid, gene17673-v1.0-hybrid,
gene17697-v1.0-hybrid, gene17719-v1.0-hybrid, gene17771-v1.0-hybrid, gene17829-v1.0-hybrid, gene17848-v1.0-hybrid, gene17872-v1.0-hybrid, gene17886-v1.0-hybrid, gene17887-v1.0-hybrid, gene17920-v1.0-hybrid, gene18077-v1.0-hybrid, gene18213-v1.0-hybrid, gene18298-v1.0-hybrid, gene18411-v1.0-hybrid, gene18535-v1.0-hybrid, gene18862-v1.0-hybrid, gene18983-v1.0-hybrid, gene19155-v1.0-hybrid, gene19433-v1.0-hybrid, gene19447-v1.0-hybrid, gene19452-v1.0-hybrid, gene19457-v1.0-hybrid, gene19458-v1.0-hybrid, gene19529-v1.0-hybrid, gene19654-v1.0-hybrid, gene19779-v1.0-hybrid,
gene19914-v1.0-hybrid, gene19959-v1.0-hybrid, gene20003-v1.0-hybrid, gene20010-v1.0-hybrid, gene20204-v1.0-hybrid, gene20233-v1.0-hybrid, gene20490-v1.0-hybrid, gene20676-v1.0-hybrid, gene20869-v1.0-hybrid, gene21034-v1.0-hybrid, gene21324-v1.0-hybrid, gene21414-v1.0-hybrid, gene21438-v1.0-hybrid, gene21542-v1.0-hybrid, gene21941-v1.0-hybrid, gene21967-v1.0-hybrid, gene21976-v1.0-hybrid, gene22020-v1.0-hybrid, gene22112-v1.0-hybrid, gene22113-v1.0-hybrid, gene22175-v1.0-hybrid, gene22193-v1.0-hybrid, gene22274-v1.0-hybrid, gene22455-v1.0-hybrid, gene22513-v1.0-hybrid,
gene22599-v1.0-hybrid, gene22610-v1.0-hybrid, gene22710-v1.0-hybrid, gene22731-v1.0-hybrid, gene22797-v1.0-hybrid, gene22801-v1.0-hybrid, gene22810-v1.0-hybrid, gene22875-v1.0-hybrid, gene22966-v1.0-hybrid, gene23166-v1.0-hybrid, gene23353-v1.0-hybrid, gene23453-v1.0-hybrid, gene23498-v1.0-hybrid, gene23724-v1.0-hybrid, gene23877-v1.0-hybrid, gene24173-v1.0-hybrid, gene24188-v1.0-hybrid, gene24233-v1.0-hybrid, gene24234-v1.0-hybrid, gene24278-v1.0-hybrid, gene24304-v1.0-hybrid, gene24397-v1.0-hybrid, gene24471-v1.0-hybrid, gene24482-v1.0-hybrid, gene24512-v1.0-hybrid,
gene24519-v1.0-hybrid, gene24588-v1.0-hybrid, gene24634-v1.0-hybrid, gene24769-v1.0-hybrid, gene24782-v1.0-hybrid, gene24885-v1.0-hybrid, gene24906-v1.0-hybrid, gene24952-v1.0-hybrid, gene24997-v1.0-hybrid, gene25109-v1.0-hybrid, gene25199-v1.0-hybrid, gene25226-v1.0-hybrid, gene25293-v1.0-hybrid, gene25319-v1.0-hybrid, gene25392-v1.0-hybrid, gene25420-v1.0-hybrid, gene25436-v1.0-hybrid, gene25480-v1.0-hybrid, gene25529-v1.0-hybrid, gene25594-v1.0-hybrid, gene25601-v1.0-hybrid, gene25629-v1.0-hybrid, gene25826-v1.0-hybrid, gene25931-v1.0-hybrid, gene25934-v1.0-hybrid,
gene26006-v1.0-hybrid, gene26020-v1.0-hybrid, gene26127-v1.0-hybrid, gene26157-v1.0-hybrid, gene26202-v1.0-hybrid, gene26277-v1.0-hybrid, gene26534-v1.0-hybrid, gene26625-v1.0-hybrid, gene26626-v1.0-hybrid, gene26710-v1.0-hybrid, gene26812-v1.0-hybrid, gene26855-v1.0-hybrid, gene26914-v1.0-hybrid, gene26963-v1.0-hybrid, gene27082-v1.0-hybrid, gene27108-v1.0-hybrid, gene27177-v1.0-hybrid, gene27435-v1.0-hybrid, gene27549-v1.0-hybrid, gene27598-v1.0-hybrid, gene27631-v1.0-hybrid, gene27667-v1.0-hybrid, gene27756-v1.0-hybrid, gene27842-v1.0-hybrid, gene27876-v1.0-hybrid,
gene28013-v1.0-hybrid, gene28017-v1.0-hybrid, gene28018-v1.0-hybrid, gene28048-v1.0-hybrid, gene28050-v1.0-hybrid, gene28120-v1.0-hybrid, gene28512-v1.0-hybrid, gene28549-v1.0-hybrid, gene28566-v1.0-hybrid, gene28684-v1.0-hybrid, gene28839-v1.0-hybrid, gene28870-v1.0-hybrid, gene28880-v1.0-hybrid, gene28910-v1.0-hybrid, gene28968-v1.0-hybrid, gene29102-v1.0-hybrid, gene29165-v1.0-hybrid, gene29233-v1.0-hybrid, gene29363-v1.0-hybrid, gene29378-v1.0-hybrid, gene29396-v1.0-hybrid, gene29443-v1.0-hybrid, gene29508-v1.0-hybrid, gene29567-v1.0-hybrid, gene29615-v1.0-hybrid,
gene29672-v1.0-hybrid, gene29740-v1.0-hybrid, gene29827-v1.0-hybrid, gene29828-v1.0-hybrid, gene29829-v1.0-hybrid, gene29948-v1.0-hybrid, gene30144-v1.0-hybrid, gene30187-v1.0-hybrid, gene30212-v1.0-hybrid, gene30231-v1.0-hybrid, gene30243-v1.0-hybrid, gene30294-v1.0-hybrid, gene30332-v1.0-hybrid, gene30365-v1.0-hybrid, gene30418-v1.0-hybrid, gene30452-v1.0-hybrid, gene30591-v1.0-hybrid, gene30642-v1.0-hybrid, gene30718-v1.0-hybrid, gene30760-v1.0-hybrid, gene31002-v1.0-hybrid, gene31195-v1.0-hybrid, gene31938-v1.0-hybrid, gene32059-v1.0-hybrid, gene32061-v1.0-hybrid,
gene32071-v1.0-hybrid, gene32137-v1.0-hybrid, gene32184-v1.0-hybrid, gene32207-v1.0-hybrid, gene32220-v1.0-hybrid, gene32330-v1.0-hybrid, gene32409-v1.0-hybrid, gene32494-v1.0-hybrid, gene33986-v1.0-hybrid, gene34017-v1.0-hybrid, gene34104-v1.0-hybrid, gene34172-v1.0-hybrid, gene34191-v1.0-hybrid, gene34287-v1.0-hybrid, gene34295-v1.0-hybrid, gene34315-v1.0-hybrid, gene34361-v1.0-hybrid, gene34368-v1.0-hybrid, gene34406-v1.0-hybrid, gene34424-v1.0-hybrid, gene34476-v1.0-hybrid, gene34505-v1.0-hybrid, gene34533-v1.0-hybrid, gene34590-v1.0-hybrid, gene34687-v1.0-hybrid,
gene34689-v1.0-hybrid, gene34802-v1.0-hybrid, gene34863-v1.0-hybrid, gene34940-v1.0-hybrid, gene34982-v1.0-hybrid, gene35005-v1.0-hybrid, gene35222-v1.0-hybrid

Regulon: gene08720-v1.0-hybrid targets
